# Tmem129
Organism: Rattus norvegicus (translated from human by orthology)
Evidence: text mining, prediction, high-throughput screens or automatic expansion of pathway diagrams; not curated as such by hand
Identifier: B1WBR6

Text-mined or predicted regulation:
1. Transcription factors without a cited paper, each regulates transcription of Tmem129: A0A8I6AE94, Mynn, Zfx [ReMap, DoRothEA confidence D]; E2f4 [ENCODE-proximal, PAZAR, DoRothEA confidence D]; Esr1, Ets1, Fos, Foxp1, Mitf, Tal1, Tfap2c [PAZAR, DoRothEA confidence D]; Zeb1 [ENCODE-proximal]